Organism: Gopherus evgoodei. Proteins placed by automatic annotation (unreviewed entries).

Member: non-specific serine/threonine protein kinase (EC 2.7.11.1). Genes: DCAF1 (A0A8C4W9B9)
  L-seryl-[protein] + ATP = O-phospho-L-seryl-[protein] + ADP + H(+) [RHEA:17989]
  L-threonyl-[protein] + ATP = O-phospho-L-threonyl-[protein] + ADP + H(+) [RHEA:46608]
Member: small monomeric GTPase (EC 3.6.5.2). Genes: RAB40C (A0A8C4VSW2), RAB40B (A0A8C4YD54)
  GTP + H2O = GDP + phosphate + H(+) [RHEA:19669]
Member: non-specific serine/threonine protein kinase (EC 2.7.11.1). Genes: DCAF1 (A0A8C4Y1S3)
  L-threonyl-[protein] + ATP = O-phospho-L-threonyl-[protein] + ADP + H(+) [RHEA:46608]
  L-seryl-[protein] + ATP = O-phospho-L-seryl-[protein] + ADP + H(+) [RHEA:17989]
Other members. Genes: ASB11 (A0A8C4VBT9), LOC115649305 (A0A8C4VCE7), ASB9 (A0A8C4VCK6), FBXO25 (A0A8C4VE92), MARCHF11 (A0A8C4VEB4), CBLL1 (A0A8C4VFG9), UBE3A (A0A8C4VFW4), MYLIP (A0A8C4VGR8), SHARPIN (A0A8C4VGU7), ASB3 (A0A8C4VH99), MYCBP2 (A0A8C4VI79), SOCS4 (A0A8C4VJ04), LTN1 (A0A8C4VJ77), RNF40 (A0A8C4VJ86), ASB2 (A0A8C4VK98), KCTD21 (A0A8C4VKB7), SOCS2 (A0A8C4VKG8), RNF152 (A0A8C4VL32), RNF20 (A0A8C4VNM0), UBR2 (A0A8C4VP75), FBXO43 (A0A8C4VPH7), LOC115650853 (A0A8C4VPL7), KLHL15 (A0A8C4VQ17), TTC3 (A0A8C4VQV3), SH3RF1 (A0A8C4VR77), RNF41 (A0A8C4VR85), ENSGEVG00005004852.1 (A0A8C4VSV4), MIB1 (A0A8C4VTK6), NEURL2 (A0A8C4VTR6), DTX3L (A0A8C4VU56), KLHL22 (A0A8C4VU66), LOC115638954 (A0A8C4VUW3), FBXO31 (A0A8C4VV66), ASB13 (A0A8C4VVD6), ENSGEVG00005004811.1 (A0A8C4VVQ5), NEDD4 (A0A8C4VWG9), RNF114 (A0A8C4VWS7), RNF166 (A0A8C4VXA7), UHRF1 (A0A8C4VY83), ASB18 (A0A8C4W033), SIAH3 (A0A8C4W079), DDB1 (A0A8C4W189), CBLB (A0A8C4W306), TIPARP (A0A8C4W3D6), RNF8 (A0A8C4W565), SKP1 (A0A8C4W6C5), SMURF1 (A0A8C4W6H3), SIAH2 (A0A8C4W6K7), ENSGEVG00005009001.1 (A0A8C4W6M5), RAD18 (A0A8C4W6Q6), SYVN1 (A0A8C4W7B2), MKRN1 (A0A8C4W7S2), HECW1 (A0A8C4W879), ASB7 (A0A8C4WAA5), CUL1 (A0A8C4WAT0), RNF125 (A0A8C4WBN0), TRIP12 (A0A8C4WCI9), ANAPC2 (A0A8C4WD06), UBA7 (A0A8C4WD37), ASB8 (A0A8C4WDJ6), CISH (A0A8C4WEX4), ANAPC5 (A0A8C4WF42), RNF43 (A0A8C4WF45), ENSGEVG00005010999.1 (A0A8C4WFQ0), CBLC (A0A8C4WG09), DCAF13 (A0A8C4WGG2), KLHL17 (A0A8C4WHX6), UBE4B (A0A8C4WI04), ASB12 (A0A8C4WL58), KEAP1 (A0A8C4WLC9), HECW2 (A0A8C4WLG1), KLHL20 (A0A8C4WLK0), ITCH (A0A8C4WLM0), SPOP (A0A8C4WLP4), SOCS6 (A0A8C4WM50), UBA6 (A0A8C4WML9), DTX2 (A0A8C4WMM4), CUL5 (A0A8C4WN39), PARP2 (A0A8C4WNA8), KLHL25 (A0A8C4WNV7), WWP2 (A0A8C4WPD4), UBR1 (A0A8C4WPW2), RNF146 (A0A8C4XVX6), WWP1 (A0A8C4XWC9), RNF182 (A0A8C4XWS8), ENSGEVG00005006359.1 (A0A8C4XZT6), RBCK1 (A0A8C4Y1A8), DTX4 (A0A8C4Y1B9), RNF138 (A0A8C4Y229), ZNRF3 (A0A8C4Y233), ENSGEVG00005009542.1 (A0A8C4Y276), PRPF19 (A0A8C4Y2H8), ANAPC16 (A0A8C4Y2Y6), DCAF11 (A0A8C4Y4D2), SOCS3 (A0A8C4Y5B6), SOCS1 (A0A8C4Y685), UBAC1 (A0A8C4Y6Q6), MIB2 (A0A8C4Y747), TRAF6 (A0A8C4Y7J2), SIAH1 (A0A8C4Y865), SMURF2 (A0A8C4Y944), CUL4A (A0A8C4Y986), FBXL5 (A0A8C4YAD1), FBXO32 (A0A8C4YAV9), UBR3 (A0A8C4YAW7), NEDD4L (A0A8C4YBQ8), CUL3 (A0A8C4YC40), ASB1 (A0A8C4YCC8), SOCS7 (A0A8C4YCP9), DTX1 (A0A8C4YE00), KLHL36 (A0A8C4YEV3), MARCHF4 (A0A8C4YEZ1), ASB14 (A0A8C4YFN0), SPSB4 (A0A8C4YGE1), RNF2 (A0A8C4YGH2), MARCHF9 (A0A8C4YGR5), ANAPC4 (A0A8C4YGV5), LIMK2 (A0A8C4YH20), LOC115649446 (A0A8C4YHC6), CUL2 (A0A8C4YIH2), ASB4 (A0A8C4YJH2), DTX3 (A0A8C4YJR5), CBL (A0A8C4YK58), WSB1 (A0A8C4YKA2), WSB2 (A0A8C4YN17), GPR153 (A0A8C4YNM1), SPSB3 (A0A8C4YPR0), FBXO45 (A0A8C4YPZ5), RNF168 (A0A8C4YQI9), FBXO5 (A0A8C4YQP1), TULP4 (A0A8C4YR10), CHFR (A0A8C4YRF7), KLHL21 (A0A8C4YRP5), ASB6 (A0A8C4YSL5), UBA1 (A0A8C4YT30), RING1 (A0A8C5EZ57), CRBN (A0A8C5F066), SH3RF3 (A0A8C5F0N6), UBE4A (A0A8C5F2V8)

Pathway: protein ubiquitination (protein modification) in Gopherus evgoodei.
